MapMan bin: Vesicle trafficking > post-Golgi trafficking > target membrane fusion > membrane fusion complexes > Qa-type SNARE components
Species: Eucalyptus grandis
Database: MapMan bin assignment (PLAZA 5.0)
Identifier: 22.3.5.1.1
Parent bin: Vesicle trafficking > post-Golgi trafficking > target membrane fusion > membrane fusion complexes
Child terms with annotated genes: Vesicle trafficking > post-Golgi trafficking > target membrane fusion > membrane fusion complexes > Qa-type SNARE components > SYP1-group component (9); Vesicle trafficking > post-Golgi trafficking > target membrane fusion > membrane fusion complexes > Qa-type SNARE components > SYP2-group component (9); Vesicle trafficking > post-Golgi trafficking > target membrane fusion > membrane fusion complexes > Qa-type SNARE components > SYP3-group component (4); Vesicle trafficking > post-Golgi trafficking > target membrane fusion > membrane fusion complexes > Qa-type SNARE components > SYP4-group component (1); Vesicle trafficking > post-Golgi trafficking > target membrane fusion > membrane fusion complexes > Qa-type SNARE components > SYP8-group component (2)

Vesicle trafficking > post-Golgi trafficking > target membrane fusion > membrane fusion complexes > Qa-type SNARE components > SYP1-group component (9):
- LOC104419727 (phosphopantetheine adenylyltransferase)
- LOC104441072 (syntaxin-124)
- LOC104443035 (syntaxin-132)
- LOC104446898 (syntaxin-121)
- LOC104447304 (syntaxin-124)
- LOC104414998 (syntaxin-121)
- LOC104426753 (syntaxin-related protein KNOLLE)
- LOC104424763 (syntaxin-132)
- LOC104425565 (syntaxin-121)

Vesicle trafficking > post-Golgi trafficking > target membrane fusion > membrane fusion complexes > Qa-type SNARE components > SYP2-group component (9):
LOC104443519 LOC104442038 Eucgr.G01609 Eucgr.E00248 LOC104415167 LOC104450486 LOC104453516 Eucgr.F00296 LOC104447932

Vesicle trafficking > post-Golgi trafficking > target membrane fusion > membrane fusion complexes > Qa-type SNARE components > SYP3-group component (4):
- Eucgr.C02861
- Eucgr.C02867
- LOC104437729 (syntaxin-32)
- LOC104454383 (syntaxin-31)

Vesicle trafficking > post-Golgi trafficking > target membrane fusion > membrane fusion complexes > Qa-type SNARE components > SYP4-group component (1):
- LOC104432441 (syntaxin-41)

Vesicle trafficking > post-Golgi trafficking > target membrane fusion > membrane fusion complexes > Qa-type SNARE components > SYP8-group component (2):
Eucgr.L03566 LOC104454360
